Pathway: Arginine biosynthesis - Paenibacillus vortex
KEGG pathway pvo00220
Organism: Paenibacillus vortex (Prokaryotes > Bacteria > Bacilli > Paenibacillus)
Projected from a reference pathway through KEGG orthologs, so not all of it need apply to this organism.
Class: Metabolism > Amino acid metabolism

## Ornithine biosynthesis, glutamate => ornithine (module M00028, complete in this genome)
1) L-Glutamate => N-Acetyl-L-glutamate. Acetyl-CoA + L-Glutamate <=> CoA + N-Acetyl-L-glutamate (R00259, EC 2.3.1.1). Catalysed by amino-acid N-acetyltransferase: PVOR_10874; glutamate N-acetyltransferase / amino-acid N-acetyltransferase: PVOR_31699.
2) N-Acetyl-L-glutamate => N-Acetyl-L-glutamate 5-phosphate. ATP + N-Acetyl-L-glutamate <=> ADP + N-Acetyl-L-glutamate 5-phosphate (R02649, EC 2.7.2.8). Catalysed by acetylglutamate kinase: PVOR_31694.
3) N-Acetyl-L-glutamate 5-phosphate => N-Acetyl-L-glutamate 5-semialdehyde. N-Acetyl-L-glutamate 5-semialdehyde + Orthophosphate + NADP+ <=> N-Acetyl-L-glutamate 5-phosphate + NADPH + H+ (R03443, EC 1.2.1.38). Catalysed by N-acetyl-gamma-glutamyl-phosphate reductase: PVOR_31704.
4) N-Acetyl-L-glutamate 5-semialdehyde => N-Acetylornithine. N-Acetylornithine + 2-Oxoglutarate <=> N-Acetyl-L-glutamate 5-semialdehyde + L-Glutamate (R02283, EC 2.6.1.11). Catalysed by acetylornithine/N-succinyldiaminopimelate aminotransferase: PVOR_31689.
5) N-Acetylornithine <=> L-Ornithine. N-Acetylornithine + L-Glutamate <=> L-Ornithine + N-Acetyl-L-glutamate (R02282, EC 2.3.1.35). Catalysed by glutamate N-acetyltransferase / amino-acid N-acetyltransferase: PVOR_31699.

## Arginine biosynthesis, ornithine => arginine (module M00844, complete in this genome)
1) Carbamoyl phosphate + L-Ornithine => L-Citrulline. Carbamoyl phosphate + L-Ornithine <=> Orthophosphate + L-Citrulline (R01398, EC 2.1.3.3). Catalysed by ornithine carbamoyltransferase: PVOR_31684.
2) L-Citrulline + L-Aspartate => N-(L-Arginino)succinate. ATP + L-Citrulline + L-Aspartate <=> AMP + Diphosphate + N-(L-Arginino)succinate (R01954, EC 6.3.4.5). Catalysed by argininosuccinate synthase: PVOR_31679.
3) N-(L-Arginino)succinate => L-Arginine + Fumarate. N-(L-Arginino)succinate <=> Fumarate + L-Arginine (R01086, EC 4.3.2.1). Catalysed by argininosuccinate lyase: PVOR_31674.

## Ornithine-ammonia cycle (module M00978, partly present)
1) Ammonia => L-Glutamine. ATP + L-Glutamate + Ammonia <=> ADP + Orthophosphate + L-Glutamine (R00253, EC 6.3.1.2). Catalysed by glutamine synthetase: PVOR_14389, PVOR_27280.
2) L-Glutamine => Carbamoyl phosphate. 2 ATP + L-Glutamine + HCO3- + H2O <=> 2 ADP + Orthophosphate + L-Glutamate + Carbamoyl phosphate (R00575, EC 6.3.5.5). Catalysed by carbamoyl-phosphate synthase large subunit: PVOR_11509.
3) Carbamoyl phosphate => L-Citrulline. Reaction R01398 (PVOR_31684), as in step 1 of module M00844.
4) L-Citrulline => N-(L-Arginino)succinate. Reaction R01954 (PVOR_31679), as in step 2 of module M00844.
5) N-(L-Arginino)succinate => L-Arginine. Reaction R01086 (PVOR_31674), as in step 3 of module M00844.
6) L-Arginine => CO2 + Ammonia. Reaction R13308. No gene is listed for this step.

## Further reactions
* L-Arginine => L-Ornithine + Urea. L-Arginine + H2O <=> L-Ornithine + Urea (R00551, EC 3.5.3.1). Catalysed by arginase: PVOR_12450.
* L-Glutamate <=> Ammonia. L-Glutamate + NADP+ + H2O <=> 2-Oxoglutarate + Ammonia + NADPH + H+ (R00248, EC 1.4.1.4). Catalysed by glutamate dehydrogenase (NADP+): PVOR_26805.
* L-Arginine <=> L-Citrulline. 2 L-Arginine + 3 Reduced flavodoxin + 4 Oxygen <=> 2 L-Citrulline + 2 Nitric oxide + 3 Oxidized flavodoxin + 4 H2O (R11711, EC 1.14.14.47). Catalysed by nitric-oxide synthase, bacterial: PVOR_24934.
* L-Glutamine => Ammonia. L-Glutamine + H2O <=> L-Glutamate + Ammonia (R00256, EC 3.5.1.2, 6.3.5.5). Catalysed by glutaminase: PVOR_15949; carbamoyl-phosphate synthase large subunit: PVOR_11509; phosphoribosylformylglycinamidine synthase subunit PurQ / glutaminase: PVOR_07010.
* Urea => Ammonia + HCO3-. Urea + 2 H2O <=> HCO3- + 2 Ammonia (R13420, EC 3.5.1.5). Catalysed by urease subunit alpha: ureC (PVOR_19479); urease subunit gamma/beta: PVOR_19474.

## Modules complete in this genome
* Ornithine biosynthesis, glutamate => ornithine (M00028)
* Arginine biosynthesis, ornithine => arginine (M00844)
